EMBL GEMs Bartonella grahamii as4aup: Transport, extracellular
Organism: Bartonella grahamii as4aup
17 reactions and 10 genes.
The model file names no subsystems; reactions are grouped by the subsystem or pathway that their identifiers have in BiGG, VMH, KEGG or MetaCyc, so a group may be only a fragment of its pathway.

- Acetaldehyde [extracellular space] <-> Acetaldehyde [cytosol]. Acetaldehyde reversible transport, spontaneous (no gene).
- 2-Oxoglutarate [extracellular space] + H+ [extracellular space] <-> 2-Oxoglutarate [cytosol] + H+ [cytosol]. 2 oxoglutarate reversible transport via symport, encoded by WP_015856619.1.
- L-Alanine [extracellular space] + H+ [extracellular space] <-> L-Alanine [cytosol] + H+ [cytosol]. L alanine reversible transport via proton symport, encoded by WP_015856607.1.
- L-Arginine [extracellular space] + H+ [extracellular space] -> L-Arginine [cytosol] + H+ [cytosol]. L arganine reversible transport via proton symport, no gene assigned.
- Benzoate [extracellular space] <-> Benzoate [cytosol]. Benzoate transport (diffusion), spontaneous (no gene).
- Choline [extracellular space] + H+ [extracellular space] <-> Choline [cytosol] + H+ [cytosol]. Choline transport via proton symport, no gene assigned.
- CO2 [extracellular space] <-> CO2 [cytosol]. CO2 transporter via diffusion, spontaneous (no gene).
- Glycine [extracellular space] + H+ [extracellular space] <-> Glycine [cytosol] + H+ [cytosol]. Glycine reversible transport via proton symport, encoded by WP_015856607.1.
- H2O [extracellular space] <-> H2O [cytosol]. H2O transport via diffusion, spontaneous (no gene).
- Hydrogen sulfide [extracellular space] <-> Hydrogen sulfide [cytosol]. H2St, spontaneous (no gene).
- H+ [extracellular space] + Potassium [extracellular space] -> H+ [cytosol] + Potassium [cytosol]. Potassium reversible transport  via proton symport, encoded by WP_026500313.1.
- Sodium [cytosol] + H+ [extracellular space] -> H+ [cytosol] + Sodium [extracellular space]. Sodium proton antiporter  HNA is 11, encoded by WP_012754794.1 or WP_015857093.1 or WP_015857095.1 or WP_015857097.1.
- Ammonium [extracellular space] <-> Ammonium [cytosol]. Ammonia reversible transport, spontaneous (no gene).
- O2 [extracellular space] <-> O2 [cytosol]. O2 transport  diffusion, spontaneous (no gene).
- H+ [extracellular space] + L-Proline [extracellular space] <-> H+ [cytosol] + L-Proline [cytosol]. L proline reversible transport via proton symport, encoded by WP_012754687.1.
- 2 Sodium [extracellular space] + Sulfate [extracellular space] -> 2 Sodium [cytosol] + Sulfate [cytosol]. SO4t4 2, encoded by WP_012754796.1.
- Spermidine [cytosol] + H+ [extracellular space] -> H+ [cytosol] + Spermidine [extracellular space]. Spermidine transport out via proton antiport, encoded by WP_015856670.1.